EMBL GEMs Shewanella colwelliana ATCC 39565: genome-scale metabolic model of Shewanella colwelliana ATCC 39565
Built automatically with CarveMe from the RefSeq genome (Machado et al. 2018, PMID 30192979).

The model has 2013 reactions, 1394 metabolites and 836 genes. Metabolites by compartment: cytosol 834, periplasm 317, extracellular space 243.
The model file names no subsystems; reactions are grouped by the subsystem or pathway that their identifiers have in BiGG, VMH, KEGG or MetaCyc, so a group may be only a fragment of its pathway.

Subsystems (reactions, genes):
- Exchange and demand reactions: 241, 0
- Glycerophospholipid metabolism: 210, 26
- Transport, Outer Membrane Porin: 191, 5
- Cofactor and Prosthetic Group Biosynthesis: 162, 138
- Transport, Inner Membrane: 160, 58
- Nucleotide Salvage Pathway: 122, 66
- Cell Envelope Biosynthesis: 109, 39
- Alternate Carbon Metabolism: 76, 68
- Transport: 57, 47
- Membrane Lipid Metabolism: 57, 32
- Inorganic Ion Transport and Metabolism: 40, 29
- Lipopolysaccharide Biosynthesis / Recycling: 39, 26
- Transport, extracellular: 37, 29
- Arginine and proline metabolism: 35, 32
- Transport, Outer Membrane: 33, 19
- Murein Recycling: 29, 21
- Oxidative Phosphorylation: 24, 31
- Valine, leucine, and isoleucine metabolism: 22, 18
- Purine and Pyrimidine Biosynthesis: 21, 21
- Tyrosine, Tryptophan, and Phenylalanine Metabolism: 21, 19
- Reactions with no subsystem: 20, 16
- Glycolysis / Gluconeogenesis: 18, 23
- Methionine Metabolism: 17, 13
- Histidine metabolism: 15, 15
- Folate Metabolism: 13, 15
- Nitrogen metabolism: 12, 13
- Pyruvate metabolism: 12, 14
- Cysteine Metabolism: 12, 25
- Threonine and Lysine Metabolism: 12, 17
- Murein Biosynthesis: 12, 7
- Pentose phosphate pathway: 11, 10
- Citric Acid Cycle: 10, 14
- Glycine and Serine Metabolism: 9, 12
- Alanine and Aspartate Metabolism: 8, 8
- Anaplerotic Reactions: 7, 9
- Lysine metabolism: 6, 5
- Carbohydrates and related molecules: 5, 3
- Sulfur metabolism: 5, 3
- Fatty Acid Metabolism: 5, 5
- Lipids: 4, 1
- Amino acids and related molecules: 4, 3
- Amino Acid Metabolism: 4, 4
- Methylglyoxal Metabolism: 4, 4
- 4 hydroxyphenylacetate catabolism: 4, 1
- Glutamate metabolism: 4, 5
- NAD Metabolism: 4, 1
- Aromatic Acid Breakdown: 3, 3
- Vitamins and Cofactor Biosynthesis: 3, 3
- Nucleotides: 3, 3
- Energy Metabolism: 3, 1
- Glycine, serine, alanine, and threonine metabolism: 3, 3
- PHAs Metabolism: 2, 0
- Fatty Acid Degradation: 2, 2
- Propanoate metabolism: 2, 3
- Glycerolipid metabolism: 2, 3
- 1 2 Propanediol Catabolism: 2, 2
- Alanine, aspartate and glutamate metabolism: 2, 2
- Glycine, serine and threonine metabolism: 2, 3
- Nucleotide Metabolism: 2, 2
- Riboflavin metabolism: 2, 4
- Fructose and mannose metabolism: 2, 0
- TCA cycle: 2, 3
- Central Metabolism: 2, 3
- Glyoxylate and dicarboxylate metabolism: 2, 3
- Tyrosine metabolism: 2, 1
- Respiratory chain: 2, 5
- Biomass and maintenance functions: 2, 3
- Gluconeogenesis: 2, 2
- Aromatic Compound degradation: 2, 1
- Urea cycle and metabolism of amino groups: 1, 1
- Coenzymes and prosthetic groups: 1, 0
- IMP Biosynthesis: 1, 1
- Redox Metabolism: 1, 1
- Starch metabolism: 1, 1
- Alternate Carbon and Nitrogen source, Amines and Polyamines Metabolism: 1, 2
- Cellulose Metabolism: 1, 0
- Other Amino Acid Metabolism: 1, 3
- Pyrimidine metabolism: 1, 1
- Tetrahydrobiopterin: 1, 1
- Valine, leucine and isoleucine degradation: 1, 0
- Fatty acid activation: 1, 2
- Methane metabolism: 1, 2
- Wood Ljungadhl Pathway: 1, 1
- Iron uptake and metabolism: 1, 2
- Glycogen Metabolism: 1, 1
- Calvin cycle/Pentose phosphate pathway: 1, 1
- Glutathione metabolism: 1, 1
- Butanoate metabolism: 1, 1
- Terpenoid backbone biosynthesis: 1, 1
- Citrate cycle (TCA cycle): 1, 1
- Laminarine Metabolism: 1, 1
- Starch and sucrose metabolism: 1, 1
- Polyprenyl Metabolism: 1, 1
- Inositol phosphate metabolism: 1, 0
- Inositol Metabolism: 1, 1
- Channel-type facilitator: 1, 0
- Other: 1, 0
- Nitrite metabolism: 1, 1
- Homogentisate Pathway: 1, 1
- Alternate Carbon source: 1, 0
- Secondary transporters: 1, 1
- Oxidoreduction of electron transfer metabolites: 1, 1
- SUCC transport: 1, 1
- FUM transport: 1, 1
- Phosphate and sulfur: 1, 2
- Lipopolysaccharide biosynthesis: 1, 1
- Cofactor and Prosthetic Group Metabolism: 1, 3
- Aminosugar metabolism: 1, 1

Biomass reaction Biomass reaction: 0.000215957 10-Formyltetrahydrofolate + 0.497466 L-Alanine + 0.000215957 S-Adenosyl-L-methionine + 0.286451 L-Arginine + 0.233442 L-Asparagine + 0.233442 L-Aspartate + 52.4155 ATP + 0.00504062 Calcium + 0.00504062 Chloride + 0.000557809 Coenzyme A + 9.68419e-05 Co2+ + 0.129292 CTP + 0.000686609 Cu2+ + 0.0886878 L-Cysteine + 0.0253397 DATP + 0.0261638 DCTP + 0.0261638 DGTP + 0.0253397 DTTP + 0.000215957 Flavin adenine dinucleotide oxidized + 0.00650293 Fe2+ + 0.00756142 Fe3+ + 0.254849 L-Glutamine + 0.254849 L-Glutamate + 0.59329 Glycine + 0.208303 GTP + 47.0666 H2O + 0.0917461 L-Histidine + 0.281354 L-Isoleucine + 0.189029 Potassium + 0.436303 L-Leucine + 0.332324 L-Lysine + 0.148832 L-Methionine + 0.00840103 Magnesium + 0.000215957 5,10-Methylenetetrahydrofolate + 0.000669178 Mn2+ + 9.68419e-05 Menaquinol 8 + 0.00177318 Nicotinamide adenine dinucleotide + 0.000432883 Nicotinamide adenine dinucleotide phosphate + 0.179414 L-Phenylalanine + 0.214074 L-Proline + 0.000215957 Pyridoxal 5'-phosphate + 0.000215957 Riboflavin + 0.208977 L-Serine + 0.004201 Sulfate + 0.000215957 5,6,7,8-Tetrahydrofolate + 0.000215957 Thiamine diphosphate + 0.245675 L-Threonine + 0.0550478 L-Tryptophan + 0.133541 L-Tyrosine + 0.0968419 Undecaprenyl-diphospho-N-acetylmuramoyl-(N-acetylglucosamine)-L-ala-D-glu-meso-2,6-diaminopimeloyl-D-ala-D-ala + 0.139553 UTP + 0.409798 L-Valine + 0.000330231 Zinc => 52.2462 ADP + 52.2462 H+ + 52.242 Phosphate + 0.749462 Diphosphate